Spermidine biosynthesis in Hymenobacter persicinus

Class: Amine and polyamine biosynthesis. Proteins placed by automatic annotation (unreviewed entries).

Sub-pathway: spermidine from putrescine
Step 1 of 1: spermidine synthase (EC 2.5.1.16). Genes: speE (EWM57_10825, A0A4V1ZAR2)
  S-adenosyl 3-(methylsulfanyl)propylamine + putrescine = S-methyl-5'-thioadenosine + spermidine + H(+) [RHEA:12721]
